A KEGG organism pathway
Organism: Echinops telfairi (small Madagascar hedgehog) (Eukaryotes > Animals > Mammals > other Eutheria)
The steps and any description are KEGG's general ones. This genome's genes are matched to them by orthology.

[Interactions and regulation (reference wiring, genes placed by orthology)]
AGT activates AGTR1.
AGTR1 activates GNA11/101637893 [GNAQ].
GNA11/101637893 [GNAQ] activates PLCB1 group (PLCB1, PLCB3, PLCB4, 101650582 [PLCB]).
PLCB1 group activates D-myo-Inositol 1,4,5-trisphosphate and Diacylglycerol.
PLCB1 group indirectly inhibits KCNK3/KCNK9.
D-myo-Inositol 1,4,5-trisphosphate activates ITPR1/ITPR2/ITPR3.
Diacylglycerol activates PRKCA group (PRKCA, PRKCB, PRKCG, PRKCE).
PRKCA group acts indirectly on PRKD2/PRKD3/PRKD1 (phosphorylation).
PRKD2/PRKD3/PRKD1 activates the complex of ATF1 + CREB1 group (CREB1, ATF2, ATF4, CREB3L1, CREB3, CREB3L2, CREB3L4, CREB3L3, CREB5, ATF6B) by phosphorylation.
Calcium cation activates CALM2 group (CALM2, CALML4, CALML3, CALM1, CALM3, CALML6, CALML5, 101638094 [CALM], 101651650 [CALM], 115871000 [CALM]).
CALM2 group activates CAMK1 group (CAMK1, CAMK1G, CAMK1D, CAMK2B, CAMK2G, CAMK2D, CAMK2A, CAMK4).
CAMK1 group activates the complex of ATF1 + CREB1 group by phosphorylation.
NR4A2 induces expression of STAR.
NR4A1 induces expression of STAR.
CREB1 group induces expression of STAR.
MC2R activates 101650626 [GNAS]/101654894 [GNAS].
101650626 [GNAS]/101654894 [GNAS] activates ADCY1 group (ADCY1, ADCY2, ADCY3, ADCY4, ADCY5, ADCY6, ADCY7, ADCY8, ADCY9).
ADCY1 group activates 3',5'-Cyclic AMP.
3',5'-Cyclic AMP activates PRKACA/PRKACB.
PRKACA/PRKACB activates the complex of ATF1 + CREB1 group by phosphorylation.
NPPA activates NPR1.
NPR1 activates 3',5'-Cyclic GMP.
3',5'-Cyclic GMP activates PDE2A.

[Genes]
HSD3B1 (101663671): 3 beta-hydroxysteroid dehydrogenase/Delta 5-->4-isomerase type 1 [K00070; EC 1.1.1.145, 5.3.3.1]
101660280: cholesterol side-chain cleavage enzyme, mitochondrial [K00498; EC 1.14.15.6]
101645438: steroid 21-hydroxylase [K00513; EC 1.14.14.16]
ATP1A2 (101648011): sodium/potassium-transporting ATPase subunit alpha-2 [K01539; EC 7.2.2.13]
101648541: sodium/potassium-transporting ATPase subunit alpha-4 [K01539; EC 7.2.2.13]
ATP1A3 (101651601): sodium/potassium-transporting ATPase subunit alpha-3 [K01539; EC 7.2.2.13]
ATP1A1 (101659884): sodium/potassium-transporting ATPase subunit alpha-1 [K01539; EC 7.2.2.13]
ATP1B1 (101650239): sodium/potassium-transporting ATPase subunit beta-1 [K01540]
ATP1B2 (101656219): sodium/potassium-transporting ATPase subunit beta-2 [K01540]
ATP1B4 (101658188): protein ATP1B4 isoform X1 [K01540]
ATP1B3 (101663646): sodium/potassium-transporting ATPase subunit beta-3 [K01540]
101638094: calmodulin-alpha-like [K02183]
CALM2 (101643468): calmodulin-2 [K02183]
CALML4 (101649322): calmodulin-like protein 4 isoform X1 [K02183]
CALML3 (101650375): calmodulin-like protein 3 [K02183]
101651650: neo-calmodulin-like [K02183]
CALM1 (101654870): calmodulin-1 [K02183]
CALM3 (101656820): calmodulin-3 [K02183]
CALML6 (101662569): calmodulin-like protein 6 [K02183]
CALML5 (101662916): calmodulin-like protein 5 [K02183]
115871000: calmodulin-A-like [K02183]
PRKCA (101638289): protein kinase C alpha type [K02677; EC 2.7.11.13]
AGTR1 (101646805): type-1 angiotensin II receptor [K04166]
MC2R (101646149): melanocortin 2 receptor [K04200]
PRKACA (101645802): cAMP-dependent protein kinase catalytic subunit alpha isoform X2 [K04345; EC 2.7.11.11]
PRKACB (101649991): cAMP-dependent protein kinase catalytic subunit beta isoform X1 [K04345; EC 2.7.11.11]
ATF4 (101650311): cyclic AMP-dependent transcription factor ATF-4 [K04374]
ATF2 (101656771): cyclic AMP-dependent transcription factor ATF-2 isoform X1 [K04450]
NR4A1 (101659859): nuclear receptor subfamily 4 group A member 1 isoform X2 [K04465]
CAMK2B (101638605): calcium/calmodulin-dependent protein kinase type II subunit beta isoform X1 [K04515; EC 2.7.11.17]
CAMK2G (101644337): calcium/calmodulin-dependent protein kinase type II subunit gamma [K04515; EC 2.7.11.17]
CAMK2D (101651457): calcium/calmodulin-dependent protein kinase type II subunit delta isoform X3 [K04515; EC 2.7.11.17]
CAMK2A (101664486): calcium/calmodulin-dependent protein kinase type II subunit alpha isoform X1 [K04515; EC 2.7.11.17]
101650626: neuroendocrine secretory protein 55 [K04632]
101654894: guanine nucleotide-binding protein G(s) subunit alpha [K04632]
101637893: guanine nucleotide-binding protein G(q) subunit alpha [K04634]
GNA11 (101648105): guanine nucleotide-binding protein subunit alpha-11 [K04635]
CACNA1C (101656925): voltage-dependent L-type calcium channel subunit alpha-1C [K04850]
CACNA1D (101651425): voltage-dependent L-type calcium channel subunit alpha-1D isoform X1 [K04851]
CACNA1F (101662493): voltage-dependent L-type calcium channel subunit alpha-1F [K04853]
CACNA1G (101659216): voltage-dependent T-type calcium channel subunit alpha-1G isoform X1 [K04854]
CACNA1H (101653041): voltage-dependent T-type calcium channel subunit alpha-1H [K04855]
CACNA1I (101650625): voltage-dependent T-type calcium channel subunit alpha-1I isoform X2 [K04856]
CACNA1S (101658956): voltage-dependent L-type calcium channel subunit alpha-1S [K04857]
KCNK3 (101651508): potassium channel subfamily K member 3 [K04914]
KCNK9 (101649026): potassium channel subfamily K member 9 [K04919]
ITPR1 (101654141): inositol 1,4,5-trisphosphate receptor type 1 [K04958]
ITPR2 (101638553): inositol 1,4,5-trisphosphate receptor type 2 [K04959]
ITPR3 (101657031): inositol 1,4,5-trisphosphate receptor type 3 [K04960]
KCNJ5 (101662711): G protein-activated inward rectifier potassium channel 4 [K04999]
ATP2B2 (101638053): plasma membrane calcium-transporting ATPase 2 isoform X3 [K05850; EC 7.2.2.10]
ATP2B4 (101640649): plasma membrane calcium-transporting ATPase 4 [K05850; EC 7.2.2.10]
ATP2B3 (101656980): plasma membrane calcium-transporting ATPase 3 isoform X2 [K05850; EC 7.2.2.10]
ATP2B1 (101663487): plasma membrane calcium-transporting ATPase 1 isoform X2 [K05850; EC 7.2.2.10]
PLCB1 (101647679): 1-phosphatidylinositol 4,5-bisphosphate phosphodiesterase beta-1 [K05858; EC 3.1.4.11]
101650582: 1-phosphatidylinositol 4,5-bisphosphate phosphodiesterase beta-2 [K05858; EC 3.1.4.11]
PLCB3 (101651304): 1-phosphatidylinositol 4,5-bisphosphate phosphodiesterase beta-3 isoform X1 [K05858; EC 3.1.4.11]
PLCB4 (101656854): 1-phosphatidylinositol 4,5-bisphosphate phosphodiesterase beta-4 isoform X3 [K05858; EC 3.1.4.11]
CAMK4 (101662137): calcium/calmodulin-dependent protein kinase type IV [K05869; EC 2.7.11.17]
CREB1 (101646557): cyclic AMP-responsive element-binding protein 1 isoform X1 [K05870]
PRKD2 (101637980): serine/threonine-protein kinase D2 [K06070; EC 2.7.11.13]
PRKD3 (101645432): serine/threonine-protein kinase D3 [K06070; EC 2.7.11.13]
PRKD1 (101649239): serine/threonine-protein kinase D1 [K06070; EC 2.7.11.13]
LIPE (101655062): hormone-sensitive lipase [K07188; EC 3.1.1.79]
ADCY1 (101661014): adenylate cyclase type 1 [K08041; EC 4.6.1.1]
ADCY2 (101645045): adenylate cyclase type 2 [K08042; EC 4.6.1.1]
ADCY3 (101646509): adenylate cyclase type 3 [K08043; EC 4.6.1.1]
ADCY4 (101644952): adenylate cyclase type 4 isoform X1 [K08044; EC 4.6.1.1]
ADCY5 (101646822): adenylate cyclase type 5 [K08045; EC 4.6.1.1]
ADCY6 (101650470): adenylate cyclase type 6 isoform X1 [K08046; EC 4.6.1.1]
ADCY7 (101640587): LOW QUALITY PROTEIN: adenylate cyclase type 7 [K08047; EC 4.6.1.1]
ADCY8 (101652236): adenylate cyclase type 8 isoform X1 [K08048; EC 4.6.1.1]
ADCY9 (101662031): adenylate cyclase type 9 [K08049; EC 4.6.1.1]
NR4A2 (101657401): nuclear receptor subfamily 4 group A member 2 isoform X1 [K08558]
CAMK1 (101643172): calcium/calmodulin-dependent protein kinase type 1 isoform X1 [K08794; EC 2.7.11.17]
CAMK1G (101650821): calcium/calmodulin-dependent protein kinase type 1G [K08794; EC 2.7.11.17]
CAMK1D (101658184): calcium/calmodulin-dependent protein kinase type 1D [K08794; EC 2.7.11.17]
CREB5 (101648034): cyclic AMP-responsive element-binding protein 5 isoform X2 [K09047]
CREB3L1 (101639977): cyclic AMP-responsive element-binding protein 3-like protein 1 [K09048]
CREB3 (101648900): cyclic AMP-responsive element-binding protein 3 isoform X1 [K09048]
CREB3L2 (101653565): cyclic AMP-responsive element-binding protein 3-like protein 2 [K09048]
CREB3L4 (101654039): cyclic AMP-responsive element-binding protein 3-like protein 4 isoform X3 [K09048]
CREB3L3 (101654666): cyclic AMP-responsive element-binding protein 3-like protein 3 isoform X2 [K09048]
ATF6B (101662802): cyclic AMP-dependent transcription factor ATF-6 beta isoform X2 [K09049]
ATF1 (101638504): cyclic AMP-dependent transcription factor ATF-1 isoform X4 [K09053]
AGT (101653271): angiotensinogen [K09821]
NPR1 (101652142): atrial natriuretic peptide receptor 1 [K12323; EC 4.6.1.2]
NPPA (101664239): natriuretic peptides A [K12334]
LDLR (101646129): low-density lipoprotein receptor [K12473]
DAGLB (101644257): diacylglycerol lipase-beta [K13806; EC 3.1.1.116]
DAGLA (101649879): diacylglycerol lipase-alpha [K13806; EC 3.1.1.116]
SCARB1 (101651490): scavenger receptor class B member 1 isoform X1 [K13885]
ORAI1 (101641227): calcium release-activated calcium channel protein 1 [K16056]
STAR (101647780): steroidogenic acute regulatory protein, mitochondrial [K16931]
PRKCE (101645703): protein kinase C epsilon type isoform X1 [K18050; EC 2.7.11.13]
PDE2A (101658052): cGMP-dependent 3',5'-cyclic phosphodiesterase isoform X1 [K18283; EC 3.1.4.17]
PRKCB (101657103): protein kinase C beta type [K19662; EC 2.7.11.13]
PRKCG (101651846): protein kinase C gamma type [K19663; EC 2.7.11.13]

Name of this pathway: Aldosterone synthesis and secretion - Echinops telfairi (small Madagascar hedgehog)
KEGG pathway etf04925
Class: Organismal Systems > Endocrine system
